# Cell wall organisation > lignin > monolignol biosynthesis > caffeic acid O-methyltransferase (COMT)

Organism: Musa acuminata
Source: MapMan bin assignment (PLAZA 5.0)

Genes assigned to this bin (8):
Ma03_g28520, Ma00_g02580, Ma09_g23920, Ma00_g01670, Ma01_g01680, Ma09_g23950, Ma10_g09050, Ma02_g06330

Identifier: 21.6.1.7
Parent bin: Cell wall organisation > lignin > monolignol biosynthesis
